Pathway: Arginine and proline metabolism - Bacteroides faecium
KEGG pathway bfc00330
Organism: Bacteroides faecium (Prokaryotes > Bacteria > Bacteroidota > Bacteroides)
Genes are placed on KEGG's reference pathway by orthology. The organism may not use every step.
Class: Metabolism > Amino acid metabolism

[Proline biosynthesis, glutamate => proline (module M00015, complete in this genome)]
1. L-Glutamate => L-Glutamyl 5-phosphate. ATP + L-Glutamate <=> ADP + L-Glutamyl 5-phosphate (R00239, EC 2.7.2.11). Catalysed by glutamate 5-kinase: proB (BacF7301_08085).
2. L-Glutamyl 5-phosphate => L-Glutamate 5-semialdehyde. L-Glutamate 5-semialdehyde + Orthophosphate + NADP+ <=> L-Glutamyl 5-phosphate + NADPH + H+ (R03313, EC 1.2.1.41). Catalysed by glutamate-5-semialdehyde dehydrogenase: BacF7301_08070.
3. L-Glutamate 5-semialdehyde <=> (S)-1-Pyrroline-5-carboxylate. L-Glutamate 5-semialdehyde <=> (S)-1-Pyrroline-5-carboxylate + H2O (R03314). Non-enzymatic.
4. (S)-1-Pyrroline-5-carboxylate <=> L-Proline. L-Proline + NADP+ <=> (S)-1-Pyrroline-5-carboxylate + NADPH + H+ (R01251, EC 1.5.1.2). Catalysed by pyrroline-5-carboxylate reductase: proC (BacF7301_07410).

[Proline degradation, proline => glutamate (module M00970, complete in this genome)]
1. L-Proline => (S)-1-Pyrroline-5-carboxylate. L-Proline + Quinone <=> (S)-1-Pyrroline-5-carboxylate + Hydroquinone (R01253, EC 1.5.5.2). Catalysed by RHH-type transcriptional regulator, proline utilization regulon repressor / proline dehydrogenase / delta 1-pyrroline-5-carboxylate dehydrogenase: BacF7301_04630.
2. (S)-1-Pyrroline-5-carboxylate <=> L-Glutamate 5-semialdehyde. L-Glutamate 5-semialdehyde <=> (S)-1-Pyrroline-5-carboxylate + H2O (R03314). Non-enzymatic.
3. L-Glutamate 5-semialdehyde => L-Glutamate. L-Glutamate 5-semialdehyde + NADP+ + H2O <=> L-Glutamate + NADPH + H+ (R13148, EC 1.2.1.88). Catalysed by RHH-type transcriptional regulator, proline utilization regulon repressor / proline dehydrogenase / delta 1-pyrroline-5-carboxylate dehydrogenase: BacF7301_04630.

[Further reactions]
- L-Arginine => Agmatine. L-Arginine <=> Agmatine + CO2 (R00566, EC 4.1.1.19). Catalysed by arginine decarboxylase: speA (BacF7301_06395).
- (S)-1-Pyrroline-5-carboxylate <=> L-Proline. L-Proline + NAD+ <=> (S)-1-Pyrroline-5-carboxylate + NADH + H+ (R01248, EC 1.5.1.2). Catalysed by pyrroline-5-carboxylate reductase: proC.
- N-Carbamoylputrescine => Putrescine. N-Carbamoylputrescine + H2O <=> Putrescine + CO2 + Ammonia (R01152, EC 3.5.1.53). Catalysed by N-carbamoylputrescine amidase: BacF7301_18305.
- Putrescine => N-Acetylputrescine. Acetyl-CoA + Putrescine <=> CoA + N-Acetylputrescine (R01154, EC 2.3.1.57). Catalysed by diamine N-acetyltransferase: BacF7301_17135.
- Carboxyspermidine => Spermidine. Carboxyspermidine <=> Spermidine + CO2 (R09081, EC 4.1.1.96). Catalysed by carboxynorspermidine decarboxylase: nspC (BacF7301_19485).
- N1-[(S)-3-amino-3-carboxypropyl]agmatine => N1-(3-Aminopropyl)agmatine. N1-[(S)-3-amino-3-carboxypropyl]agmatine <=> N1-(3-Aminopropyl)agmatine + CO2 (R13284, EC 4.1.1.127). Catalysed by carboxyaminopropylagmatine decarboxylase: nspC.
- Creatinine <=> Creatine. Creatinine + H2O <=> Creatine (R01884, EC 3.5.2.10). Catalysed by creatinine amidohydrolase: BacF7301_17615.
- L-Glutamate 5-semialdehyde => L-Glutamate. L-Glutamate 5-semialdehyde + NAD+ + H2O <=> L-Glutamate + NADH + H+ (R00245, EC 1.2.1.88). Catalysed by RHH-type transcriptional regulator, proline utilization regulon repressor / proline dehydrogenase / delta 1-pyrroline-5-carboxylate dehydrogenase: BacF7301_04630.
- (S)-1-Pyrroline-5-carboxylate => L-Glutamate. (S)-1-Pyrroline-5-carboxylate + NAD+ + 2 H2O <=> L-Glutamate + NADH + H+ (R00707, EC 1.2.1.88). Catalysed by RHH-type transcriptional regulator, proline utilization regulon repressor / proline dehydrogenase / delta 1-pyrroline-5-carboxylate dehydrogenase: BacF7301_04630.
- L-1-Pyrroline-3-hydroxy-5-carboxylate => Hydroxyproline. Hydroxyproline + NAD+ <=> L-1-Pyrroline-3-hydroxy-5-carboxylate + NADH + H+ (R03291, EC 1.5.1.2). Catalysed by pyrroline-5-carboxylate reductase: proC.
- L-1-Pyrroline-3-hydroxy-5-carboxylate => Hydroxyproline. Hydroxyproline + NADP+ <=> L-1-Pyrroline-3-hydroxy-5-carboxylate + NADPH + H+ (R03293, EC 1.5.1.2). Catalysed by pyrroline-5-carboxylate reductase: proC.
- L-4-Hydroxyglutamate semialdehyde => L-erythro-4-Hydroxyglutamate. L-erythro-4-Hydroxyglutamate + NADH + H+ <=> L-4-Hydroxyglutamate semialdehyde + NAD+ + H2O (R05051, EC 1.2.1.88). Catalysed by RHH-type transcriptional regulator, proline utilization regulon repressor / proline dehydrogenase / delta 1-pyrroline-5-carboxylate dehydrogenase: BacF7301_04630.
- L-erythro-4-Hydroxyglutamate => (4R)-4-Hydroxy-2-oxoglutarate. L-erythro-4-Hydroxyglutamate + 2-Oxoglutarate <=> (4R)-4-Hydroxy-2-oxoglutarate + L-Glutamate (R05052, EC 2.6.1.1). Catalysed by aspartate aminotransferase: BacF7301_01105, BacF7301_22425.
- L-1-Pyrroline-3-hydroxy-5-carboxylate => L-erythro-4-Hydroxyglutamate. L-1-Pyrroline-3-hydroxy-5-carboxylate + NAD+ + 2 H2O <=> L-erythro-4-Hydroxyglutamate + NADH + H+ (R04444, EC 1.2.1.88). Catalysed by RHH-type transcriptional regulator, proline utilization regulon repressor / proline dehydrogenase / delta 1-pyrroline-5-carboxylate dehydrogenase: BacF7301_04630.
- L-1-Pyrroline-3-hydroxy-5-carboxylate => L-erythro-4-Hydroxyglutamate. L-1-Pyrroline-3-hydroxy-5-carboxylate + NADP+ + 2 H2O <=> L-erythro-4-Hydroxyglutamate + NADPH + H+ (R04445, EC 1.2.1.88). Catalysed by RHH-type transcriptional regulator, proline utilization regulon repressor / proline dehydrogenase / delta 1-pyrroline-5-carboxylate dehydrogenase: BacF7301_04630.
- Carboxynorspermidine => Norspermidine. Carboxynorspermidine <=> Norspermidine + CO2 (R09082, EC 4.1.1.96). Catalysed by carboxynorspermidine decarboxylase: nspC.

[Modules complete in this genome]
- Proline biosynthesis, glutamate => proline (M00015)
- Proline degradation, proline => glutamate (M00970)
